# Cell division > cytokinesis > phragmoplast disassembly > Katanin ATP-dependent microtubule severing complex > catalytic component KTN1

Organism: Glycine max
Source: MapMan bin assignment (MapMan store resource 533)

Genes assigned to this bin (2):
- LOC100787634 (katanin p60 ATPase-containing subunit A1)
- LOC100820625 (katanin p60 ATPase-containing subunit A1)

Identifier: 13.4.4.2.1
Parent bin: Cell division > cytokinesis > phragmoplast disassembly > Katanin ATP-dependent microtubule severing complex
